Glycolysis in Fusarium ambrosium

Class: Carbohydrate degradation. Proteins placed by automatic annotation (unreviewed entries).

Sub-pathway: D-glyceraldehyde 3-phosphate and glycerone phosphate from D-glucose
Step 1 of 4: hexokinase (EC 2.7.1.1). Genes: CDV31_006031 (A0A428UFI6)
  a D-hexose + ATP = a D-hexose 6-phosphate + ADP + H(+) [RHEA:22740]
  D-fructose + ATP = D-fructose 6-phosphate + ADP + H(+) [RHEA:16125]
Step 2 of 4: glucose-6-phosphate isomerase (EC 5.3.1.9). Genes: pgi (CDV31_012886, A0A428T720)
  alpha-D-glucose 6-phosphate = beta-D-fructose 6-phosphate [RHEA:11816]
Step 3 of 4: 6-phosphofructokinase (EC 2.7.1.11). Genes: CDV31_001147 (A0A428V0J0)
  beta-D-fructose 6-phosphate + ATP = beta-D-fructose 1,6-bisphosphate + ADP + H(+) [RHEA:16109]
Step 4 of 4: fructose-bisphosphate aldolase (EC 4.1.2.13). Genes: CDV31_016291 (A0A428SBV3), CDV31_016139 (A0A428SEB2), CDV31_015845 (A0A428SIN1), CDV31_012905 (A0A428T6S0), CDV31_012633 (A0A428T8F0), CDV31_006851 (A0A428UAS1), CDV31_004978 (A0A428UM64), CDV31_004545 (A0A428UPN8)
  beta-D-fructose 1,6-bisphosphate = D-glyceraldehyde 3-phosphate + dihydroxyacetone phosphate [RHEA:14729]

Sub-pathway: D-glyceraldehyde 3-phosphate from glycerone phosphate
Step 1 of 1: triose-phosphate isomerase (EC 5.3.1.1). Genes: CDV31_016760 (A0A428S2E3), CDV31_011223 (A0A428TIA3)
  D-glyceraldehyde 3-phosphate = dihydroxyacetone phosphate [RHEA:18585]

Sub-pathway: pyruvate from D-glyceraldehyde 3-phosphate
Step 1 of 5: glyceraldehyde-3-phosphate dehydrogenase (phosphorylating) (EC 1.2.1.12); glyceraldehyde-3-phosphate dehydrogenase (NAD(P)(+)) (phosphorylating) (EC 1.2.1.59). Genes: CDV31_016684 (A0A428S4T4)
  D-glyceraldehyde 3-phosphate + phosphate + NAD(+) = (2R)-3-phospho-glyceroyl phosphate + NADH + H(+) [RHEA:10300]
Step 3 of 5: phosphoglycerate mutase (2,3-diphosphoglycerate-dependent) (EC 5.4.2.11); phosphoglycerate mutase (2,3-diphosphoglycerate-independent) (EC 5.4.2.12). Genes: CDV31_000290 (A0A428V312)
  (2R)-2-phosphoglycerate = (2R)-3-phosphoglycerate [RHEA:15901]
Step 4 of 5: phosphopyruvate hydratase (EC 4.2.1.11). Genes: CDV31_008099 (A0A428U2Q0), CDV31_002436 (A0A428UWU7)
  (2R)-2-phosphoglycerate = phosphoenolpyruvate + H2O [RHEA:10164]
Step 5 of 5: pyruvate kinase (EC 2.7.1.40). Genes: CDV31_006126 (A0A428UEQ8)
  pyruvate + ATP = phosphoenolpyruvate + ADP + H(+) [RHEA:18157]

Not placed at a step:
Other members. Genes: CDV31_009505 (A0A428TU63), CDV31_002705 (A0A428UVQ5), CDV31_001954 (A0A428UYG3)
